# Mbnl1
Organism: Rattus norvegicus (translated from human by orthology)
Evidence: text mining, prediction, high-throughput screens or automatic expansion of pathway diagrams; not curated as such by hand
Identifier: F1M9N4

Text-mined or predicted regulation:
- A0A0G2JSI8 regulates transcription of Mbnl1 [HTRIdb, ReMap, DoRothEA confidence D; PMID 20610535]
- Transcription factors without a cited paper, each regulates transcription of Mbnl1: A0A0G2K7Q3, A0A8I5ZY95, A6HC66, A6HID6, A6HIJ2, A6HJ62, A6IHU9, A6K0R2, A6K7B1, A6KCI3, A6KIC0, Adnp, Arid3a, Atf3, Atf7, Bach2, Batf, Bcl6, Bhlhe40, Cdx2, Cebpb, Cebpd, Creb1, Crem, Elf3, Erg, Etv1, F7EYG9, Fli1, Fosl1, Fosl2, Foxk2, Foxm1, Foxo1, Foxp1, Gata1, Gata6, Gtf2b, Hmbox1, Hnf1b, Hoxb7, Ikzf1, Irf1, Jun, Jund, Kmt2a, Lyl1, Maf, Maff, Meis1, Meis2, Mxi1, Nfatc1, Nfe2, Nfe2l1, Nfe2l2, Nfic, Nr1h2, Nr1h3, Nr2f2, Nr4a1, Onecut1, Pdx1, Pknox1, Pou4f2, Q6MG87, Rbpj, Rela, Runx2, Runx3, Setdb1, Smad1, Smad3, Sox6, Sox9, Tbp, Tcf7, Tead4, Terf1, Tgif2, Yy1, Zfp658, Znf24 [ReMap, DoRothEA confidence D]; A0A8I5ZMQ8, A6KC47, E2f4, Esr1, Ets1, Hnf4a, Prdm14, Tfap2c [PAZAR, DoRothEA confidence D]; A0A8I5ZMT2, A6HTZ6, A6JL60, Atf2, Mef2a, Nfyb, Nr3c1, Stat5b, Tcf12, Tcf7l2, Zeb2 [ARACNe-GTEx, ReMap, DoRothEA confidence C]; Ep300 [ENCODE-proximal]; Fos, Foxa1, Gata2, Gata3, Runx1, Spi1, Tal1 [PAZAR, ReMap, DoRothEA confidence B]; Mitf [ARACNe-GTEx, PAZAR, DoRothEA confidence D]; Myc [RegNetwork, TRED, DoRothEA confidence D]